Selenocompound metabolism - Enterobacter cancerogenus
KEGG pathway ecan00450
Organism: Enterobacter cancerogenus (Prokaryotes > Bacteria > Enterobacteria > Enterobacter)
The steps and any description are KEGG's general ones. This genome's genes are matched to them by orthology.
Class: Metabolism > Metabolism of other amino acids

Reactions:
- L-Selenocysteine => L-Alanine + Hydrogen selenide. L-Selenocysteine + Reduced acceptor <=> Hydrogen selenide + L-Alanine + Acceptor (R03599, EC 4.4.1.16). Catalysed by cysteine desulfurase / selenocysteine lyase: CWI88_13030.
- Hydrogen selenide => Selenophosphoric acid. ATP + Hydrogen selenide + H2O <=> AMP + Selenophosphoric acid + Orthophosphate (R03595, EC 2.7.9.3). Catalysed by selenide, water dikinase: CWI88_13475.
- L-Seryl-tRNA(Sec) + Selenophosphoric acid => L-Selenocysteinyl-tRNA(Sec). L-Seryl-tRNA(Sec) + Selenophosphoric acid <=> L-Selenocysteinyl-tRNA(Sec) + Orthophosphate (R08219, EC 2.9.1.1). Catalysed by L-seryl-tRNA(Ser) seleniumtransferase: CWI88_00830, CWI88_19770.
- Selenate => Adenylyl selenate. ATP + Selenate <=> Diphosphate + Adenylyl selenate (R04929, EC 2.7.7.4). Catalysed by sulfate adenylyltransferase subunit 1: CWI88_04635; sulfate adenylyltransferase subunit 2: CWI88_04630.
- Se-Methyl-L-selenocysteine => Methaneselenol. Se-Methyl-L-selenocysteine + H2O <=> Pyruvate + Ammonia + Methaneselenol (R09366, EC 4.4.1.1). Catalysed by cystathionine gamma-lyase: CWI88_13000.
- L-Selenocysteine => L-Selenocystathionine. O-Phosphorylhomoserine + L-Selenocysteine <=> L-Selenocystathionine + Orthophosphate (R04944, EC 2.5.1.48). Catalysed by cystathionine gamma-synthase: CWI88_22170.
- L-Selenocystathionine => Selenohomocysteine. L-Selenocystathionine + H2O <=> Selenohomocysteine + Ammonia + Pyruvate (R04941, EC 4.4.1.13). Catalysed by cysteine-S-conjugate beta-lyase: CWI88_03370; cysteine-S-conjugate beta-lyase: CWI88_02740, CWI88_12675.
- Selenohomocysteine => L-Selenomethionine. Selenohomocysteine + 5-Methyltetrahydropteroyltri-L-glutamate <=> L-Selenomethionine + Tetrahydropteroyltri-L-glutamate (R09365, EC 2.1.1.13, 2.1.1.14). Catalysed by 5-methyltetrahydrofolate--homocysteine methyltransferase: CWI88_01320; 5-methyltetrahydropteroyltriglutamate--homocysteine methyltransferase: CWI88_12030, CWI88_21765.
- L-Selenomethionine => Methaneselenol. L-Selenomethionine + H2O <=> Methaneselenol + Ammonia + 2-Oxobutanoate (R04770, EC 4.4.1.1). Catalysed by cystathionine gamma-lyase: CWI88_13000.
- L-Selenomethionine => Selenomethionyl-tRNA(Met). ATP + L-Selenomethionine + tRNA(Met) <=> AMP + Diphosphate + Selenomethionyl-tRNA(Met) (R04773, EC 6.1.1.10). Catalysed by methionyl-tRNA synthetase: metG (CWI88_07505).
- L-Selenocysteine => L-Selenocystathionine. O-Succinyl-L-homoserine + L-Selenocysteine <=> L-Selenocystathionine + Succinate (R04946, EC 2.5.1.48). Catalysed by cystathionine gamma-synthase: CWI88_22170.
- Selenate => Selenite. Selenite + H2O + Ferricytochrome c <=> Selenate + Ferrocytochrome c (R07229, EC 1.97.1.9). Catalysed by Tat-targeted selenate reductase subunit YnfE: CWI88_12380.
- Selenite => Hydrogen selenide. Hydrogen selenide + 3 NADP+ + 3 H2O <=> Selenite + 3 NADPH + 5 H+ (R03596, EC 1.8.1.9). Catalysed by thioredoxin reductase (NADPH): CWI88_14760.
- Methylselenic acid => Methaneselenol. 2 NADPH + 2 H+ + Methylselenic acid <=> 2 NADP+ + 2 H2O + Methaneselenol (R09372, EC 1.8.1.9). Catalysed by thioredoxin reductase (NADPH): CWI88_14760.
